MapMan bin: Photosynthesis > photophosphorylation > chlororespiration > NADH dehydrogenase-like (NDH) complex > membrane subcomplex M > component NdhC
Species: Beta vulgaris
Database: MapMan bin assignment (PLAZA 5.0)
Identifier: 1.1.8.1.1.3
Parent bin: Photosynthesis > photophosphorylation > chlororespiration > NADH dehydrogenase-like (NDH) complex > membrane subcomplex M

Genes assigned to this bin (2):
- EL10As1g23050
- EL10As12g24023
